# Solute transport > channels

Organism: Solanum lycopersicum
Source: MapMan bin assignment (PLAZA 5.0)

Solute transport > channels > MIP family (44):
LOC101258210, LOC101253031, XIP1-1-beta, LOC101251423, LOC101253463, PIP1-5, TIP, LOC101055507, SIP1-3, PIP2-6, LOC101244673, LOC101255098, LOC778315, LOC101255600, PIP2-9, Solyc03g120470.4, SIP2, LOC101259178, LOC101244806, LOC101246598, Solyc01g111010.4, LOC101267949, Solyc06g066560.3, LOC101245626, LOC101251154,
LOC101252233, LOC101253509, PIP2-4, PIP2-7, PIP1-3, Solyc09g007770.3, LOC101261595, LOC101252874, LOC101250514, LOC101247873, LOC101243873, LOC101243965, Solyc09g007760.4, Solyc02g083510.3, LOC101244210, LOC101254354, LOC101252534, Aqp2, PIP1-7

Solute transport > channels > anion channel (SLAC) (7):
LOC101261097, LOC101266554, LOC101251857, LOC101260348, LOC101257786, LOC101246923, LOC101256903

Solute transport > channels > anion channel (QUAC/ALMT) (17):
- ALMT4 (aluminum-activated malate transporter protein ALMT4)
- ALMT5 (aluminum-activated malate transporter ALMT5)
- LOC101243900 (aluminum-activated malate transporter 12-like)
- LOC101246926 (aluminum-activated malate transporter 9-like)
- LOC101250722 (aluminum-activated malate transporter 10-like)
- LOC101256556 (aluminum-activated malate transporter 2)
- LOC101257304 (aluminum-activated malate transporter 10)
- LOC101259245 (aluminum-activated malate transporter 9-like)
- LOC101260267 (aluminum-activated malate transporter 14-like)
- LOC101261738 (aluminum-activated malate transporter 8-like)
- LOC101264941 (aluminum-activated malate transporter 2)
- Solyc01g007090.1
- Solyc06g072910.2
- Solyc06g072920.3
- Solyc08g006990.3
- Solyc10g081890.2
- Solyc11g068970.2

Solute transport > channels > copper cation channel (COPT) (8):
- LOC138338268 (copper transporter 1-like)
- Solyc06g005825.1
- Solyc09g011665.1
- LOC101260645 (copper transporter 6-like)
- LOC101244986 (copper transporter 6)
- Solyc08g006250.2
- Solyc10g084980.3
- LOC101247486 (copper transporter 5)

Solute transport > channels > magnesium cation transporter (MMgT) (1):
- LOC101264548 (membrane magnesium transporter)

Solute transport > channels > calcium-dependent anion channel (Ca-ClC) (1):
LOC101247507

Solute transport > channels > MCU calcium uniporter complex (8):
LOC101253979, LOC101268399, LOC101266343, LOC109119707, Solyc04g079910.4, Solyc02g089850.3, ACI19, LOC101249219

Solute transport > channels > fluoride anion export channel (FEX) (1):
- LOC101250564 (fluoride export protein 1)

Solute transport > channels > mechanosensitive ion channel (Piezo) (1):
- LOC101266159 (piezo-type mechanosensitive ion channel homolog)

Solute transport > channels > VIC superfamily (42):
CNGC6, LKT1, LOC101244112, LOC101244201, LOC101244669, LOC101245657, LOC101246023, LOC101246498, LOC101248001, LOC101248180, LOC101249432, LOC101249567, LOC101250508, LOC101251271, LOC101251722, LOC101257284, LOC101258518, LOC101261545, LOC101261839, LOC101261922, LOC101263426, LOC101263942, LOC101264389, LOC101265895, LOC101266436,
LOC101266887, LOC101267093, LOC101267716, LOC101268147, Solyc01g095770.3, Solyc02g005602.1, Solyc02g086990.4, Solyc03g007250.1, Solyc03g059160.3, Solyc03g098210.4, Solyc04g014880.4, Solyc05g050380.4, Solyc06g051920.4, Solyc08g068000.3, Solyc09g083260.4, Solyc10g006800.4, Solyc10g044900.3

Solute transport > channels > CorA family (13):
LOC101245882, LOC101246165, LOC101247864, LOC101252438, LOC101257182, LOC101259511, LOC101261964, LOC101267022, LOC101267965, Solyc00g500373.1, Solyc02g021480.4, Solyc02g021490.1, Solyc10g047820.1

Solute transport > channels > AMT family (8):
- AMT1-1 (ammonium transporter 1 member 1)
- AMT1-2 (ammonium transporter)
- AMT1-3 (ammonium transporter)
- LOC101246876 (ammonium transporter 2)
- LOC101252612 (ammonium transporter 2 member 5-like)
- LOC101262860 (ammonium transporter 2 member 4-like)
- LOC101266264 (ammonium transporter 2 member 5-like)
- Solyc03g033300.3

Solute transport > channels > mechanosensitive ion channel (MSL) (8):
- LOC101247086 (mechanosensitive ion channel protein 2, chloroplastic)
- LOC101251284 (mechanosensitive ion channel protein 8-like)
- LOC101254787 (mechanosensitive ion channel protein 2, chloroplastic)
- LOC101256526 (mechanosensitive ion channel protein 1, mitochondrial-like)
- LOC101256811 (mechanosensitive ion channel protein 1, mitochondrial)
- LOC101263769 (mechanosensitive ion channel protein 6)
- Solyc08g061980.4
- Solyc12g094420.2

Solute transport > channels > mechanosensitive cation channel (MCA) (2):
LOC101266587, LOC101257153

Solute transport > channels > calcium-permeable channel (OSCA) (12):
Solyc02g036260.4 Solyc09g064810.4 LOC101254178 LOC101246583 LOC101250900 LOC101245814 Solyc04g077400.4 LOC101248892 LOC101243949 LOC101253620 LOC101249476 LOC101268298

Solute transport > channels > chloride anion channel (VCCN) (1):
- LOC101257565 (voltage-dependent chloride channel 1, chloroplastic)

Solute transport > channels > ligand-gated cation channel (GLR) (13):
LOC101261421, LOC101253685, Solyc06g063180.3, GLR1.2, LOC101265038, LOC101253101, Solyc07g052400.3, LOC101253084, GLR3.5, LOC101262020, LOC101262627, Solyc05g045650.4, LOC101267544

Identifier: 24.3
Parent bin: Solute transport
Child terms with annotated genes: Solute transport > channels > MIP family (44); Solute transport > channels > anion channel (SLAC) (7); Solute transport > channels > anion channel (QUAC/ALMT) (17); Solute transport > channels > copper cation channel (COPT) (8); Solute transport > channels > magnesium cation transporter (MMgT) (1); Solute transport > channels > calcium-dependent anion channel (Ca-ClC) (1); Solute transport > channels > MCU calcium uniporter complex (8); Solute transport > channels > fluoride anion export channel (FEX) (1); Solute transport > channels > mechanosensitive ion channel (Piezo) (1); Solute transport > channels > VIC superfamily (42); Solute transport > channels > CorA family (13); Solute transport > channels > AMT family (8); Solute transport > channels > mechanosensitive ion channel (MSL) (8); Solute transport > channels > mechanosensitive cation channel (MCA) (2); Solute transport > channels > calcium-permeable channel (OSCA) (12); Solute transport > channels > chloride anion channel (VCCN) (1); Solute transport > channels > ligand-gated cation channel (GLR) (13)
